Histidine biosynthesis in Basilea psittacipulmonis DSM 24701

Genome GCF_000743945.1 (Betaproteobacteria); 10 of 11 orthologous groups present.

- PrsA, Phosphoribosylpyrophosphate synthetase (COG0462; EC 2.7.6.1): IX83_RS03245 (WP_038501463.1, 312 aa)
- HisG, ATP phosphoribosyltransferase (COG0040; EC 2.4.2.17): IX83_RS08150 (WP_038501248.1, 220 aa)
- HisI2, Phosphoribosyl-ATP pyrophosphohydrolase (COG0140; EC 3.6.1.31): IX83_RS08115 (WP_038501235.1, 107 aa)
- HisI1, Phosphoribosyl-AMP cyclohydrolase (COG0139; EC 3.5.4.19): IX83_RS08120 (WP_038501237.1, 130 aa)
- HisA, Phosphoribosylformimino-5-aminoimidazole carboxamide ribonucleotide (ProFAR) isomerase (COG0106; EC 5.3.1.16): IX83_RS08130 (WP_038501240.1, 254 aa)
- HisF, Imidazole glycerol-phosphate, synthase subunit (COG0107; EC 4.3.2.10): IX83_RS08125 (WP_038501238.1, 256 aa)
- HisH, Imidazole glycerol-phosphate synthase, glutamine amidotransferase subunit (COG0118; EC 4.3.2.10): IX83_RS08135 (WP_038501242.1, 213 aa)
- HisB2, Imidazole glycerol-phosphate dehydratase (COG0131; EC 4.2.1.19): IX83_RS08140 (WP_038501244.1, 195 aa)
- HisB1/GmhB, Histidinol phosphatase, HAD superfamily (COG0241; EC 3.1.3.15): IX83_RS06250 (WP_038500394.1, 180 aa)
- HisD, Histidinol dehydrogenase (COG0141; EC 1.1.1.23): IX83_RS08145 (WP_038501246.1, 436 aa)
Not found in this genome: HIS2 (COG1387)
